One subsystem of Gut microbiome atlas model msp_0805, a genome-scale metabolic model of unclassified Roseburia (metagenomic species pangenome msp_0805): 9 reactions.
The model file names no subsystems; reactions are grouped by the subsystem or pathway that their identifiers have in BiGG, VMH, KEGG or MetaCyc, so a group may be only a fragment of its pathway.

1. Hexosaminidase, EC 3.2.1.52
   H2O + Chitobiose => 2 N-Acetyl-D-glucosamine  (cytosol)

2. N-Acetyl-D-glucosamine-6-phosphate amidohydrolase, EC 3.5.1.25
   H2O + N-Acetyl-D-glucosamine 6-phosphate => Acetate + D-Glucosamine phosphate  (cytosol)

3. D-Glucosamine 1-phosphate 1,6-phosphomutase, EC 5.4.2.10, 5.4.2.2
   D-Glucosamine1-phosphate <=> D-Glucosamine phosphate  (cytosol)

4. UDP-N-acetyl-D-mannosamine:NAD+ 1-oxidoreductase, EC 1.1.1.-
   H2O + 2 NAD + UDP-N-acetyl-D-mannosamine => 2 NADH + 3 H+ + UDP-N-acetyl-D-mannosaminouronate  (cytosol)

5. Acetyl-CoA:D-glucosamine-1-phosphate N-acetyltransferase, EC 2.3.1.157, 2.3.1.4
   Acetyl-CoA + D-Glucosamine1-phosphate => CoA + H+ + N-Acetyl-D-glucosamine1-phosphate  (cytosol)

6. UTP:N-acetyl-alpha-D-glucosamine-1-phosphate uridylyltransferase, EC 2.7.7.23
   UTP + N-Acetyl-D-glucosamine1-phosphate <=> PPi + UDP-N-acetylglucosamine  (cytosol)

7. Phosphoenolpyruvate:UDP-N-acetyl-D-glucosamine, EC 2.5.1.7
   UDP-N-acetylglucosamine + Phosphoenolpyruvate <=> Phosphate + H+ + UDP-N-acetylglucosamine enolpyruvate  (cytosol)

8. UDP-N-acetylmuramate:NADP+ oxidoreductase, EC 1.1.1.158
   NADH + H+ + UDP-N-acetylglucosamine enolpyruvate => NAD + UDP-MurNAc  (cytosol)

9. UDP-N-acetylmuramate:NADP+ oxidoreductase, EC 1.1.1.158
   NADPH + H+ + UDP-N-acetylglucosamine enolpyruvate => NADP + UDP-MurNAc  (cytosol)

Subsystem: Amino sugar and nucleotide sugar metabolism